Protein modification > phosphorylation > TKL protein kinase superfamily > protein kinase (LRR-IX)
Cucumis sativus, MapMan bin assignment (MapMan store resource 536)

Identifier: 18.4.1.9
Parent bin: Protein modification > phosphorylation > TKL protein kinase superfamily

Genes assigned to this bin (4):
- csav3_3g037940
- csav3_5g024320
- csav3_5g027860
- csav3_6g009320
